# Valine Biosynthesis (PW404842)

Organism: Oxalobacter formigenes OXCC13
Category: Metabolic
Propagated by homology from PW000812

## Summary
The pathway of valine biosynthesis starts with pyruvic acid interacting with a hydrogen ion through a acetolactate synthase / acetohydroxybutanoate synthase or a acetohydroxybutanoate synthase / acetolactate synthase resulting in the release of carbon dioxide and (S)-2-acetolactate. The latter compound then interacts with a hydrogen ion through an NADPH driven acetohydroxy acid isomeroreductase resulting in the release of a NADP and an (R) 2,3-dihydroxy-3-methylvalerate. The latter compound is then dehydrated by a dihydroxy acid dehydratase resulting in the release of water and isovaleric acid. Isovaleric acid interacts with an L-glutamic acid through a Valine Transaminase resulting in a oxoglutaric acid and an L-valine. L-valine is then transported into the periplasmic space through a L-valine efflux transporter.

## Reactions among these elements
1. 2 Pyruvic acid => (S)-2-Acetolactate + Carbon dioxide; catalyst: acetolactate synthase

## Proteins
Branched-chain-amino-acid aminotransferase; Ketol-acid reductoisomerase (NADP(+)); Glyoxylate carboligase; Pyruvate dehydrogenase

## Genes in the diagram
OFBG_00953, OFBG_00603, ilvN, ilvE, ilvC, OFBG_02056

## Compounds and other labels in the diagram
(R)-2,3-Dihydroxy-isovalerate; (S)-2-Acetolactate; Biotin; Carbon dioxide; Hydrogen Ion; Isovaleric acid; L-Glutamic acid; L-Valine; NADP; NADPH; Oxoglutaric acid; Protein; Pyruvic acid; Water